Glyoxylate and dicarboxylate metabolism - Blastomonas fulva
KEGG pathway bfw00630
Organism: Blastomonas fulva (Prokaryotes > Bacteria > Alphaproteobacteria > Blastomonas)
The steps and any description are KEGG's general ones. This genome's genes are matched to them by orthology.
Class: Metabolism > Carbohydrate metabolism

## Glyoxylate cycle (module M00012, complete in this genome)
1) Acetyl-CoA + Oxaloacetate <=> Citrate. Citrate + CoA <=> Acetyl-CoA + H2O + Oxaloacetate (R00351, EC 2.3.3.1). Catalysed by citrate synthase: B5J99_07125, B5J99_16405.
2) Citrate <=> cis-Aconitate. Citrate <=> cis-Aconitate + H2O (R01325, EC 4.2.1.3). Catalysed by aconitate hydratase A / 2-methylisocitrate dehydratase: B5J99_04855.
3) cis-Aconitate <=> Isocitrate. Isocitrate <=> cis-Aconitate + H2O (R01900, EC 4.2.1.3). Catalysed by aconitate hydratase A / 2-methylisocitrate dehydratase: B5J99_04855.
4) Isocitrate => Glyoxylate. Isocitrate <=> Succinate + Glyoxylate (R00479, EC 4.1.3.1). Catalysed by isocitrate/methylisocitrate lyase: B5J99_03060.
5) Acetyl-CoA + Glyoxylate <=> (S)-Malate. (S)-Malate + CoA <=> Acetyl-CoA + H2O + Glyoxylate (R00472, EC 2.3.3.9). Catalysed by malate synthase: B5J99_00265.
6) (S)-Malate <=> Oxaloacetate. (S)-Malate + NAD+ <=> Oxaloacetate + NADH + H+ (R00342, EC 1.1.1.37). Catalysed by malate dehydrogenase: B5J99_17510.

## Propanoyl-CoA metabolism, propanoyl-CoA => succinyl-CoA (module M00741, complete in this genome)
1) Propanoyl-CoA => (S)-Methylmalonyl-CoA. ATP + Propanoyl-CoA + HCO3- <=> ADP + Orthophosphate + (S)-Methylmalonyl-CoA (R01859, EC 6.4.1.3). Catalysed by propionyl-CoA carboxylase alpha subunit: B5J99_14415; propionyl-CoA carboxylase beta subunit: B5J99_14385.
2) (S)-Methylmalonyl-CoA => (R)-Methylmalonyl-CoA. (R)-Methylmalonyl-CoA <=> (S)-Methylmalonyl-CoA (R02765, EC 5.1.99.1). Catalysed by methylmalonyl-CoA/ethylmalonyl-CoA epimerase: B5J99_14390.
3) (R)-Methylmalonyl-CoA <=> Succinyl-CoA (R00833, EC 5.4.99.2). Catalysed by methylmalonyl-CoA mutase: B5J99_14400.

## Further reactions
* Acetyl-CoA => Acetoacetyl-CoA. 2 Acetyl-CoA <=> CoA + Acetoacetyl-CoA (R00238, EC 2.3.1.9). Catalysed by acetyl-CoA C-acetyltransferase: B5J99_03195, B5J99_13285, B5J99_14430, B5J99_15280, B5J99_17630.
* Acetoacetyl-CoA => (R)-3-Hydroxybutanoyl-CoA. (R)-3-Hydroxybutanoyl-CoA + NADP+ <=> Acetoacetyl-CoA + NADPH + H+ (R01977, EC 1.1.1.36). Catalysed by acetoacetyl-CoA reductase: B5J99_06015.
* (2S)-Ethylmalonyl-CoA <=> (2R)-Ethylmalonyl-CoA (R09979, EC 5.1.99.1). Catalysed by methylmalonyl-CoA/ethylmalonyl-CoA epimerase: B5J99_14390.
* 2-Phosphoglycolate => Glycolate. 2-Phosphoglycolate + H2O <=> Glycolate + Orthophosphate (R01334, EC 3.1.3.18). Catalysed by phosphoglycolate phosphatase: B5J99_09290, B5J99_14980.
* Glycolate + Oxygen <=> Glyoxylate + Hydrogen peroxide (R00475, EC 1.1.3.15). Catalysed by glycolate dehydrogenase FAD-linked subunit: B5J99_06475.
* Hydrogen peroxide => Oxygen. 2 Hydrogen peroxide <=> Oxygen + 2 H2O (R00009, EC 1.11.1.6). Catalysed by catalase: B5J99_05505.
* Glycine => L-Serine. 5,10-Methylenetetrahydrofolate + Glycine + H2O <=> Tetrahydrofolate + L-Serine (R00945, EC 2.1.2.1). Catalysed by glycine hydroxymethyltransferase: glyA (B5J99_02055), B5J99_07975.
* Hydroxypyruvate => D-Glycerate. D-Glycerate + NAD+ <=> Hydroxypyruvate + NADH + H+ (R01388, EC 1.1.1.26). Catalysed by glyoxylate reductase: B5J99_15630.
* Glycine => Ammonia. Glycine + Tetrahydrofolate + NAD+ <=> 5,10-Methylenetetrahydrofolate + Ammonia + CO2 + NADH + H+ (R01221, EC 1.4.1.27). Catalysed by glycine cleavage system P protein (glycine dehydrogenase) subunit 1: B5J99_16840; glycine cleavage system P protein (glycine dehydrogenase) subunit 2: B5J99_16835; dihydrolipoyl dehydrogenase: B5J99_09755, B5J99_14475, B5J99_17540; glycine cleavage system T protein (aminomethyltransferase): B5J99_16850; glycine cleavage system H protein: B5J99_16845.
* Formate <=> CO2. Formate + NAD+ <=> H+ + CO2 + NADH (R00519, EC 1.17.1.9). Catalysed by formate dehydrogenase major subunit: B5J99_16210; formate dehydrogenase iron-sulfur subunit: B5J99_16215; formate dehydrogenase subunit delta: B5J99_16205; formate dehydrogenase subunit gamma: B5J99_16220.
* Glycolate => Glyoxylate. Glycolate + Acceptor <=> Glyoxylate + Reduced acceptor (R00476, EC 1.1.99.14). Catalysed by glycolate dehydrogenase FAD-linked subunit: B5J99_06475.
* Glycolate <=> Glyoxylate. Glycolate + NAD+ <=> Glyoxylate + NADH + H+ (R00717, EC 1.1.1.26). Catalysed by glyoxylate reductase: B5J99_15630.
* L-Glutamate => L-Glutamine. ATP + L-Glutamate + Ammonia <=> ADP + Orthophosphate + L-Glutamine (R00253, EC 6.3.1.2). Catalysed by glutamine synthetase: B5J99_17200.
* Acetate => Acetyl-CoA. ATP + Acetate + CoA <=> AMP + Diphosphate + Acetyl-CoA (R00235, EC 6.2.1.1). Catalysed by acetyl-CoA synthetase: B5J99_01905, B5J99_13090, B5J99_15295.
* 4-Hydroxy-2-oxoglutarate <=> Pyruvate + Glyoxylate (R00470, EC 4.1.3.42). Catalysed by 2-dehydro-3-deoxyphosphogluconate aldolase / (4S)-4-hydroxy-2-oxoglutarate aldolase: B5J99_01990.
* N-Formylderivatives => Formate. 10-Formyltetrahydrofolate + H2O <=> Formate + Tetrahydrofolate (R00944, EC 3.5.1.10). Catalysed by formyltetrahydrofolate deformylase: B5J99_17580.

## Modules complete in this genome
* Glyoxylate cycle (M00012)
* Propanoyl-CoA metabolism, propanoyl-CoA => succinyl-CoA (M00741)
* Glycine cleavage system (M00621)
